1,4-dihydroxy-2-naphthoate biosynthesis in Hydrogenophaga pseudoflava

Class: Quinol/quinone metabolism. Proteins placed by automatic annotation (unreviewed entries).

Sub-pathway: 1,4-dihydroxy-2-naphthoate from chorismate
Step 6 of 7: 1,4-dihydroxy-2-naphthoyl-CoA synthase (EC 4.1.3.36). Genes: menB2 (HPF_13025, A0A4P6WY45)
  2-succinylbenzoyl-CoA + H(+) = 1,4-dihydroxy-2-naphthoyl-CoA + H2O [RHEA:26562]
